One subsystem of EMBL GEMs Bacillus abyssalis DSM 25875, a genome-scale metabolic model of Bacillus abyssalis DSM 25875: 117 reactions and 142 genes.
The model file names no subsystems; reactions are grouped by the subsystem or pathway that their identifiers have in BiGG, VMH, KEGG or MetaCyc, so a group may be only a fragment of its pathway.

reaction | equation | compartment | EC | gene rule | PMID
2  hydroxymethyl phenol transport inout via proton symport | H+ [extracellular space] + 2 Hydroxymethyl phenol [extracellular space] <=> H+ [cytosol] + 2 Hydroxymethyl phenol [cytosol] | several | - | - | -
2 Phosphoglycolate transport inout via proton symport | H+ [extracellular space] + 2-Phosphoglycolate [extracellular space] <=> 2-Phosphoglycolate [cytosol] + H+ [cytosol] | several | - | - | -
3  AMP transport inout via proton symport | 3'-AMP [extracellular space] + H+ [extracellular space] <=> H+ [cytosol] + 3'-AMP [cytosol] | several | - | - | -
3  CMP transport in via proton symport | 3'-cmp [extracellular space] + H+ [extracellular space] <=> H+ [cytosol] + 3'-cmp [cytosol] | several | - | - | -
Guanosine 3  phsophate transport inout via proton symport | 3'-GMP [extracellular space] + H+ [extracellular space] <=> H+ [cytosol] + 3'-GMP [cytosol] | several | - | - | -
3  UMP transport in via proton symport | 3'-UMP [extracellular space] + H+ [extracellular space] <=> H+ [cytosol] + 3'-UMP [cytosol] | several | - | - | -
L arabinitol transport via passive diffusion | L Arabinitol [extracellular space] <=> L Arabinitol [cytosol] | several | - | - | -
N-Acetyl-D-glucosamine transport via PEP:Pyr PTS | Phosphoenolpyruvate [cytosol] + N-Acetyl-D-glucosamine [extracellular space] => N-Acetyl-D-glucosamine 6-phosphate [cytosol] + Pyruvate [cytosol] | several | - | WP_078409281.1 and WP_078409282.1 and WP_078411330.1 | -
Acetoin transport via ABC system | ATP [cytosol] + H2O [cytosol] + R Acetoin [extracellular space] => ADP [cytosol] + H+ [cytosol] + Phosphate [cytosol] + R Acetoin [cytosol] | several | - | - | -
Agmatine/putrescine antiporter (periplasm) | Putrescine [cytosol] + Agmatine [periplasm] <=> Agmatine [cytosol] + Putrescine [periplasm] | several | - | WP_078409414.1 or WP_078409615.1 | -
L-arabinose transport via proton symport | L-Arabinose [extracellular space] + H+ [extracellular space] <=> L-Arabinose [cytosol] + H+ [cytosol] | several | - | WP_078408992.1 | -
Arbutin transport via PEPPyr PTS | Phosphoenolpyruvate [cytosol] + Arbutin [extracellular space] => Arbutin 6-phosphate [cytosol] + Pyruvate [cytosol] | several | - | WP_078409281.1 and WP_078409282.1 and WP_078410018.1 | -
Beta Alanine transport in via proton symport | Beta-Alanine [extracellular space] + H+ [extracellular space] => Beta-Alanine [cytosol] + H+ [cytosol] | several | - | WP_078409140.1 or WP_078411364.1 | -
Butanesulfonate transport via ABC system | ATP [cytosol] + H2O [cytosol] + Butanesulfonate [extracellular space] => ADP [cytosol] + H+ [cytosol] + Phosphate [cytosol] + Butanesulfonate [cytosol] | several | - | WP_078412490.1 and WP_078412492.1 and WP_078412494.1 | -
Cadmium transport out via ABC system | ATP [cytosol] + Cadmium [cytosol] + H2O [cytosol] => ADP [cytosol] + H+ [cytosol] + Phosphate [cytosol] + Cadmium [extracellular space] | several | 3.6.3.46 | WP_078408413.1 or WP_078411145.1 | -
Cadminum transport out via antiport | Cadmium [cytosol] + H+ [extracellular space] + Potassium [extracellular space] => H+ [cytosol] + Potassium [cytosol] + Cadmium [extracellular space] | several | - | WP_078410914.1 | -
Citrate transport in via Mg complex | Citrate [extracellular space] + H+ [extracellular space] + Magnesium [extracellular space] => Citrate [cytosol] + H+ [cytosol] + Magnesium [cytosol] | several | - | WP_078410058.1 | -
Citrate transport in via Mn complex | Citrate [extracellular space] + H+ [extracellular space] + Mn2+ [extracellular space] => Citrate [cytosol] + H+ [cytosol] + Mn2+ [cytosol] | several | - | WP_078410058.1 | -
Citrate transport in via Ni complex | Citrate [extracellular space] + H+ [extracellular space] + Nickel [extracellular space] => Citrate [cytosol] + H+ [cytosol] + Nickel [cytosol] | several | - | WP_078410058.1 | -
Citrate transport in via Co complex | Citrate [extracellular space] + Co2+ [extracellular space] + H+ [extracellular space] => Citrate [cytosol] + Co2+ [cytosol] + H+ [cytosol] | several | - | WP_078410058.1 | -
Cobalt transport via ABC system | ATP [cytosol] + H2O [cytosol] + Co2+ [extracellular space] => ADP [cytosol] + Co2+ [cytosol] + H+ [cytosol] + Phosphate [cytosol] | several | - | (WP_078412816.1 and WP_078412818.1 and WP_078412820.1) or (WP_078415018.1 and WP_078415019.1 and WP_078415020.1) | -
Cytosine transport in via proton symport | Cytosine [extracellular space] + H+ [extracellular space] => Cytosine [cytosol] + H+ [cytosol] | several | - | WP_078409143.1 | -
Copper export via ATPase | ATP [cytosol] + Cu2+ [cytosol] + H2O [cytosol] => ADP [cytosol] + H+ [cytosol] + Phosphate [cytosol] + Cu2+ [extracellular space] | several | 3.6.3.4 | WP_078410341.1 or WP_078410607.1 or WP_078412923.1 | -
Cytidine transport in via proton symport | Cytidine [extracellular space] + H+ [extracellular space] => Cytidine [cytosol] + H+ [cytosol] | several | - | WP_078409593.1 or WP_078411753.1 | -
D-alanine transport via proton symport | D-Alanine [extracellular space] + H+ [extracellular space] <=> D-Alanine [cytosol] + H+ [cytosol] | several | - | WP_078410015.1 or WP_078410048.1 or WP_078411364.1 or WP_078411645.1 or WP_078414145.1 | -
Dipeptide transport via ABC system  cgly | ATP [cytosol] + H2O [cytosol] + Cys-Gly [extracellular space] => ADP [cytosol] + Cys-Gly [cytosol] + H+ [cytosol] + Phosphate [cytosol] | several | - | WP_078408666.1 and WP_078408667.1 and WP_078408668.1 and WP_078408669.1 | -
D-serine transport via proton symport | H+ [extracellular space] + D-Serine [extracellular space] <=> H+ [cytosol] + D-Serine [cytosol] | several | - | WP_078410048.1 or WP_078411364.1 | -
Ethanolamine transport inout via proton symport | Ethanolamine [extracellular space] + H+ [extracellular space] => Ethanolamine [cytosol] + H+ [cytosol] | several | - | WP_078410617.1 | -
Ethanesulfonate transport via ABC system | ATP [cytosol] + H2O [cytosol] + Ethanesulfonate [extracellular space] => ADP [cytosol] + H+ [cytosol] + Phosphate [cytosol] + Ethanesulfonate [cytosol] | several | - | WP_078412490.1 and WP_078412492.1 and WP_078412494.1 | -
Iron (II) transport via ABC system | ATP [cytosol] + H2O [cytosol] + Fe2+ [extracellular space] => ADP [cytosol] + Fe2+ [cytosol] + H+ [cytosol] + Phosphate [cytosol] | several | - | WP_078410935.1 or WP_078413314.1 or WP_078413907.1 | -
Iron  III  dicitrate transport via ABC system | ATP [cytosol] + H2O [cytosol] + 2 Citrate [extracellular space] + Fe3+ [extracellular space] => ADP [cytosol] + 2 Citrate [cytosol] + Fe3+ [cytosol] + H+ [cytosol] + Phosphate [cytosol] | several | - | - | -
Formate transport in via proton symport | Formate [extracellular space] + H+ [extracellular space] => Formate [cytosol] + H+ [cytosol] | several | - | WP_078411439.1 | -
D-fructose transport via PEP:Pyr PTS | Phosphoenolpyruvate [cytosol] + D-Fructose [extracellular space] => D-Fructose 1-phosphate [cytosol] + Pyruvate [cytosol] | several | - | WP_078412911.1 or (WP_078409281.1 and WP_078409282.1 and WP_078412911.1) | -
Fumarate reversible transport via symport | Fumarate [extracellular space] + H+ [extracellular space] <=> Fumarate [cytosol] + H+ [cytosol] | several | - | WP_078408492.1 | -
D-galactonate transport via proton symport, reversible | D-Galactonate [extracellular space] + H+ [extracellular space] <=> D-Galactonate [cytosol] + H+ [cytosol] | several | - | WP_078410445.1 or WP_078412511.1 | -
Galactarate transport in via proton symport | H+ [extracellular space] + D Galactarate [extracellular space] => H+ [cytosol] + D Galactarate [cytosol] | several | - | WP_078412511.1 | -
Galactitol transport via PEP:Pyr PTS | Phosphoenolpyruvate [cytosol] + Galactitol [extracellular space] => Galactitol 1-phosphate [cytosol] + Pyruvate [cytosol] | several | - | - | -
D-galacturonate transport via proton symport, reversible | D-Galacturonate [extracellular space] + H+ [extracellular space] <=> D-Galacturonate [cytosol] + H+ [cytosol] | several | - | WP_078410445.1 or WP_078414285.1 | -
D gluconate transport via proton symport | H+ [extracellular space] + D Gluconate [extracellular space] => H+ [cytosol] + D Gluconate [cytosol] | several | - | WP_078408833.1 | -
D-gluconate transport via proton symport, reversible | D-Gluconate [extracellular space] + H+ [extracellular space] <=> D-Gluconate [cytosol] + H+ [cytosol] | several | - | WP_078408875.1 or WP_078410793.1 | -
D-glucose transport via PEP:Pyr PTS | Phosphoenolpyruvate [cytosol] + D-Glucose [extracellular space] => D-Glucose 6-phosphate [cytosol] + Pyruvate [cytosol] | several | - | (WP_078409768.1 and WP_078414974.1) or (WP_078409280.1 and WP_078409281.1 and WP_078409282.1) | -
D-glucuronate transport via proton symport, reversible | D-Glucuronate [extracellular space] + H+ [extracellular space] <=> D-Glucuronate [cytosol] + H+ [cytosol] | several | - | WP_078410445.1 or WP_078414285.1 | -
L-glutamine transport via ABC system | ATP [cytosol] + H2O [cytosol] + L-Glutamine [extracellular space] => ADP [cytosol] + L-Glutamine [cytosol] + H+ [cytosol] + Phosphate [cytosol] | several | 3.6.3.21 | (WP_078408537.1 and WP_078408538.1 and WP_078408539.1) or (WP_078408860.1 and WP_078408861.1 and WP_078408862.1) | -
L-glutamate transport via ABC system | ATP [cytosol] + H2O [cytosol] + L-Glutamate [extracellular space] => ADP [cytosol] + L-Glutamate [cytosol] + H+ [cytosol] + Phosphate [cytosol] | several | 3.6.3.21 | WP_078408862.1 and WP_078414741.1 | -
L glutamate transport via proton symport  reversible | L-Glutamate [extracellular space] + H+ [extracellular space] <=> L-Glutamate [cytosol] + H+ [cytosol] | several | - | WP_078414229.1 | -
Glucan transport via ATP transporter | ATP [cytosol] + H2O [cytosol] + Beta-1,3/1,4-glucan (Barley, n=6, Glc beta1->3,4 Glc) [extracellular space] => ADP [cytosol] + H+ [cytosol] + Phosphate [cytosol] + Beta-1,3/1,4-glucan (Barley, n=6, Glc beta1->3,4 Glc) [cytosol] | several | - | - | -
Glucan transport via ATP transporter | ATP [cytosol] + H2O [cytosol] + Beta-1,3/1,4-glucan (Barley, n=4, Glc beta1->3,4 Glc) [extracellular space] => ADP [cytosol] + H+ [cytosol] + Phosphate [cytosol] + Beta-1,3/1,4-glucan (Barley, n=4, Glc beta1->3,4 Glc) [cytosol] | several | - | - | -
Na+/glutamate symport | L-Glutamate [extracellular space] + Sodium [extracellular space] => L-Glutamate [cytosol] + Sodium [cytosol] | several | - | WP_078414229.1 | -
Glycerol 3 phosphate transport in via proton symport | Glycerol 3-phosphate [extracellular space] + H+ [extracellular space] => Glycerol 3-phosphate [cytosol] + H+ [cytosol] | several | - | WP_078411304.1 | -
Glycine betaine transport via ABC system | ATP [cytosol] + H2O [cytosol] + Glycine betaine [extracellular space] => ADP [cytosol] + Glycine betaine [cytosol] + H+ [cytosol] + Phosphate [cytosol] | several | - | WP_078412279.1 and WP_078412281.1 and WP_078412283.1 | -
Glycine betaine transport via proton symport, reversible | Glycine betaine [extracellular space] + H+ [extracellular space] <=> Glycine betaine [cytosol] + H+ [cytosol] | several | - | WP_078408878.1 or WP_078409327.1 or WP_078410797.1 | -
Sn-Glycerol 3-phosphate transport via ABC system | ATP [cytosol] + H2O [cytosol] + Glycerol 3-phosphate [extracellular space] => ADP [cytosol] + Glycerol 3-phosphate [cytosol] + H+ [cytosol] + Phosphate [cytosol] | several | 3.6.3.20 | WP_078408843.1 and WP_078408983.1 and WP_078409931.1 | -
Hexadecanoate transport via proton symport | H+ [periplasm] + Hexadecanoate (n-C16:0) [periplasm] => H+ [cytosol] + Hexadecanoate (n-C16:0) [cytosol] | several | - | WP_078408410.1 | -
Hexanesulfonate transport via ABC system | ATP [cytosol] + H2O [cytosol] + Hexanesulfonate [extracellular space] => ADP [cytosol] + H+ [cytosol] + Phosphate [cytosol] + Hexanesulfonate [cytosol] | several | - | WP_078412490.1 and WP_078412492.1 and WP_078412494.1 | -
L histidine reversible transport via proton symport | H+ [extracellular space] + L-Histidine [extracellular space] <=> H+ [cytosol] + L-Histidine [cytosol] | several | - | WP_078409615.1 or WP_078412457.1 | -
Hydroquinone transport inout via proton symport | H+ [extracellular space] + Hydroquinone [extracellular space] <=> H+ [cytosol] + Hydroquinone [cytosol] | several | - | - | -
Isocitrate transport in via Mg complex | H+ [extracellular space] + Magnesium [extracellular space] + Isocitrate [extracellular space] => H+ [cytosol] + Isocitrate [cytosol] + Magnesium [cytosol] | several | - | WP_078410058.1 | -
L isoleucine reversible transport via proton symport | H+ [extracellular space] + L-Isoleucine [extracellular space] <=> H+ [cytosol] + L-Isoleucine [cytosol] | several | - | WP_078411013.1 or WP_078414048.1 | -
Inositol transport in via proton symport | H+ [extracellular space] + Myo-Inositol [extracellular space] <=> H+ [cytosol] + Myo-Inositol [cytosol] | several | - | WP_078414623.1 | -
Isethionate transport via ABC system | ATP [cytosol] + H2O [cytosol] + Isethionate [extracellular space] => ADP [cytosol] + H+ [cytosol] + Phosphate [cytosol] + Isethionate [cytosol] | several | - | WP_078412490.1 and WP_078412492.1 and WP_078412494.1 | -
Potassium ABC transporter | ATP [cytosol] + H2O [cytosol] + Potassium [extracellular space] => ADP [cytosol] + H+ [cytosol] + Potassium [cytosol] + Phosphate [cytosol] | several | 3.6.3.12 | WP_078411264.1 and WP_078411266.1 and WP_078414808.1 | -
Potassium transport via uniport (facilitated diffusion) | Potassium [extracellular space] => Potassium [cytosol] | several | - | WP_078414147.1 | -
Cysteate transport via ABC system | ATP [cytosol] + H2O [cytosol] + L-Cysteate [extracellular space] => ADP [cytosol] + H+ [cytosol] + Phosphate [cytosol] + L-Cysteate [cytosol] | several | - | WP_078412490.1 and WP_078412492.1 and WP_078412494.1 | -
L leucine reversible transport via proton symport | H+ [extracellular space] + L-Leucine [extracellular space] <=> H+ [cytosol] + L-Leucine [cytosol] | several | - | WP_078411013.1 or WP_078414048.1 | -
Laminoribiose transport via ABC-transporter | ATP [cytosol] + H2O [cytosol] + Laminaribiose [extracellular space] => ADP [cytosol] + H+ [cytosol] + Phosphate [cytosol] + Laminaribiose [cytosol] | several | - | - | -
L lysine transport out via proton antiport reversible | L-Lysine [cytosol] + H+ [extracellular space] => H+ [cytosol] + L-Lysine [extracellular space] | several | - | WP_078410313.1 or WP_078412805.1 | -
Malate HNa lactate antiporter | L-Lactate [cytosol] + Sodium [cytosol] + 2 H+ [extracellular space] + L-Malate [extracellular space] => 2 H+ [cytosol] + L-Malate [cytosol] + L-Lactate [extracellular space] + Sodium [extracellular space] | several | - | WP_078412830.1 | -
L malate reversible transport via proton symport | H+ [extracellular space] + L-Malate [extracellular space] <=> H+ [cytosol] + L-Malate [cytosol] | several | - | WP_078408492.1 | -
Namalate symporter | L-Malate [extracellular space] + Sodium [extracellular space] => L-Malate [cytosol] + Sodium [cytosol] | several | - | WP_078411816.1 | -
Na+/malate symporter | L-Malate [extracellular space] + Sodium [extracellular space] => L-Malate [periplasm] + Sodium [periplasm] | several | - | - | -
Maltose transport via ABC system | ATP [cytosol] + H2O [cytosol] + Maltose [extracellular space] => ADP [cytosol] + H+ [cytosol] + Maltose [cytosol] + Phosphate [cytosol] | several | 3.6.3.19 | (WP_078408583.1 and WP_078408985.1 and WP_078410210.1) or (WP_078411948.1 and WP_078411950.1 and WP_078412637.1) | -
L-methionine transport via ABC system | ATP [cytosol] + H2O [cytosol] + L-Methionine [extracellular space] => ADP [cytosol] + H+ [cytosol] + L-Methionine [cytosol] + Phosphate [cytosol] | several | - | (WP_078410080.1 and WP_078410081.1 and WP_078414714.1) or (WP_078414212.1 and WP_078414213.1 and WP_078414953.1) | -
L methionine S oxide transport via ABC system | ATP [cytosol] + H2O [cytosol] + L Methionine S oxide [extracellular space] => ADP [cytosol] + H+ [cytosol] + Phosphate [cytosol] + L Methionine S oxide [cytosol] | several | - | WP_078414212.1 and WP_078414213.1 and WP_078414953.1 | -
Magnesium transport via ABC system | ATP [cytosol] + H2O [cytosol] + Magnesium [extracellular space] => ADP [cytosol] + H+ [cytosol] + Magnesium [cytosol] + Phosphate [cytosol] | several | 3.6.3.2 | WP_078409254.1 | -
Magnesium transport in/out via permease (no H+) | Magnesium [extracellular space] => Magnesium [cytosol] | several | - | WP_078408689.1 or WP_078414662.1 | -
Manganese transport via ABC system | ATP [cytosol] + H2O [cytosol] + Mn2+ [extracellular space] => ADP [cytosol] + H+ [cytosol] + Mn2+ [cytosol] + Phosphate [cytosol] | several | 3.6.3.35 | WP_078414114.1 or (WP_078413792.1 and WP_078413793.1) or (WP_078411133.1 and WP_078411135.1 and WP_078411137.1 and WP_078411139.1) | -
Mannitol transport via PEP:Pyr PTS | Phosphoenolpyruvate [cytosol] + D-Mannitol [extracellular space] => D-Mannitol 1-phosphate [cytosol] + Pyruvate [cytosol] | several | - | WP_078408385.1 and WP_078409281.1 and WP_078409282.1 | -
Manganese transport in via proton symport | H+ [extracellular space] + Mn2+ [extracellular space] => H+ [cytosol] + Mn2+ [cytosol] | several | - | WP_078414750.1 | -
Molybdate transport via ABC system | ATP [cytosol] + H2O [cytosol] + Molybdate [extracellular space] => ADP [cytosol] + H+ [cytosol] + Molybdate [cytosol] + Phosphate [cytosol] | several | 3.6.3.29 | WP_078412478.1 and WP_078412480.1 and WP_078412482.1 | -
Methanesulfonate transport via ABC system | ATP [cytosol] + H2O [cytosol] + Methanesulfonate [extracellular space] => ADP [cytosol] + H+ [cytosol] + Methanesulfonate [cytosol] + Phosphate [cytosol] | several | - | WP_078412490.1 and WP_078412492.1 and WP_078412494.1 | -
Sodium proton antiporter (H:NA is 2) | Sodium [cytosol] + 2 H+ [extracellular space] => 2 H+ [cytosol] + Sodium [extracellular space] | several | - | WP_078414173.1 | -
Ammonia ireversible transport (periplasm) | H+ [periplasm] + Ammonium [periplasm] => H+ [cytosol] + Ammonium [cytosol] | several | - | WP_078409962.1 | -
Nitrate transport in via proton symport | H+ [extracellular space] + Nitrate [extracellular space] => H+ [cytosol] + Nitrate [cytosol] | several | - | WP_078409965.1 | -
O-antigen unit (O5) translocase | H+ [periplasm] + Undecaprenyl diphosphate galactose-rhamnose-mannose-abequose-acetyl [cytosol] => H+ [cytosol] + Undecaprenyl diphosphate galactose-rhamnose-mannose-abequose-acetyl [periplasm] | several | - | - | -
O-antigen unit (O5) translocase | Undecaprenyl diphosphate galactose-rhamnose-mannose-abequose-acetyl [periplasm] => Undecaprenyl diphosphate galactose-rhamnose-mannose-abequose-acetyl [extracellular space] | several | - | - | -
L phenylalanine reversible transport via proton symport | H+ [extracellular space] + L-Phenylalanine [extracellular space] <=> H+ [cytosol] + L-Phenylalanine [cytosol] | several | - | WP_078409414.1 or WP_078409615.1 | -
Phosphate transport via ABC system | ATP [cytosol] + H2O [cytosol] + Phosphate [extracellular space] => ADP [cytosol] + H+ [cytosol] + 2 Phosphate [cytosol] | several | 3.6.3.27 | WP_078413776.1 and WP_078413777.1 and WP_078413778.1 and WP_078414918.1 | -
Phosphate transport in/out via three Na+ symporter | 3 Sodium [extracellular space] + Phosphate [extracellular space] => 3 Sodium [cytosol] + Phosphate [cytosol] | several | - | WP_078413784.1 or WP_078413819.1 | -
L-proline transport via ABC system | ATP [cytosol] + H2O [cytosol] + L-Proline [extracellular space] => ADP [cytosol] + H+ [cytosol] + Phosphate [cytosol] + L-Proline [cytosol] | several | - | WP_078412279.1 and WP_078412281.1 and WP_078412283.1 | -
Riboflavin transport in via proton symport | H+ [extracellular space] + Riboflavin [extracellular space] => H+ [cytosol] + Riboflavin [cytosol] | several | - | WP_078413634.1 | -
Salicin transport via PEP:Pyr PTS | Phosphoenolpyruvate [cytosol] + Salicin [extracellular space] => Pyruvate [cytosol] + Salicin 6-phosphate [cytosol] | several | - | WP_078409281.1 and WP_078409282.1 and WP_078410018.1 | -
L serine reversible transport via proton symport | H+ [extracellular space] + L-Serine [extracellular space] <=> H+ [cytosol] + L-Serine [cytosol] | several | - | WP_078411364.1 | -
Sulfate transport in via proton symport | H+ [extracellular space] + Sulfate [extracellular space] => H+ [cytosol] + Sulfate [cytosol] | several | - | WP_078409758.1 or WP_078410515.1 or WP_078411707.1 | -
Sulfur diffusion | Sulfur [extracellular space] <=> Sulfur [cytosol] | several | - | none (spontaneous) | -
Sucrose transport via PEP:Pyr PTS | Phosphoenolpyruvate [cytosol] + Sucrose [extracellular space] => Pyruvate [cytosol] + Sucrose 6-phosphate [cytosol] | several | - | WP_078411867.1 or (WP_078409281.1 and WP_078409282.1 and WP_078412644.1) | -
Sulfoacetate transport via ABC system | ATP [cytosol] + H2O [cytosol] + Sulfoacetate [extracellular space] => ADP [cytosol] + H+ [cytosol] + Phosphate [cytosol] + Sulfoacetate [cytosol] | several | - | WP_078412490.1 and WP_078412492.1 and WP_078412494.1 | -
Taurine transport via ABC system | ATP [cytosol] + H2O [cytosol] + Taurine [extracellular space] => ADP [cytosol] + H+ [cytosol] + Phosphate [cytosol] + Taurine [cytosol] | several | 3.6.3.36 | WP_078412490.1 and WP_078412492.1 and WP_078412494.1 | -
Thymidine transport in via proton symport | H+ [extracellular space] + Thymidine [extracellular space] => H+ [cytosol] + Thymidine [cytosol] | several | - | WP_078409593.1 or WP_078411753.1 | -
Trehalose transport via PEP:Pyr PTS | Phosphoenolpyruvate [cytosol] + Trehalose [extracellular space] => Pyruvate [cytosol] + Alpha,alpha'-Trehalose 6-phosphate [cytosol] | several | 2.7.1.69 | WP_078408970.1 and WP_078409281.1 and WP_078409282.1 | -
L tryptophan reversible transport via proton symport | H+ [extracellular space] + L-Tryptophan [extracellular space] <=> H+ [cytosol] + L-Tryptophan [cytosol] | several | - | WP_078408567.1 or WP_078409615.1 | -
L tyrosine reversible transport via proton symport | H+ [extracellular space] + L-Tyrosine [extracellular space] <=> H+ [cytosol] + L-Tyrosine [cytosol] | several | - | WP_078409414.1 or WP_078409615.1 | -
Uracil transport in via proton symport | H+ [extracellular space] + Uracil [extracellular space] => H+ [cytosol] + Uracil [cytosol] | several | - | WP_078411661.1 or WP_078412100.1 or WP_078413687.1 or WP_078414901.1 | -
Urate permease | H+ [extracellular space] + Urate [extracellular space] <=> H+ [cytosol] + Urate [cytosol] | several | - | WP_078409558.1 or WP_078412121.1 | -
L valine reversible transport via proton symport | H+ [extracellular space] + L-Valine [extracellular space] <=> H+ [cytosol] + L-Valine [cytosol] | several | - | WP_078411013.1 or WP_078414048.1 | -
Xanthine transport in via proton symport | H+ [extracellular space] + Xanthine [extracellular space] => H+ [cytosol] + Xanthine [cytosol] | several | - | WP_078409558.1 | -
Xylotriose ABC transport | ATP [cytosol] + H2O [cytosol] + Xylotriose [extracellular space] => ADP [cytosol] + H+ [cytosol] + Phosphate [cytosol] + Xylotriose [cytosol] | several | - | - | -
Oligo-xylan ABC transport | ATP [cytosol] + H2O [cytosol] + Xylan (4 backbone units, 1 glcur side chain) [extracellular space] => ADP [cytosol] + H+ [cytosol] + Phosphate [cytosol] + Xylan (4 backbone units, 1 glcur side chain) [cytosol] | several | - | - | -
Xylobiose ABC transport | ATP [cytosol] + H2O [cytosol] + Xylobiose [extracellular space] => ADP [cytosol] + H+ [cytosol] + Phosphate [cytosol] + Xylobiose [cytosol] | several | - | - | -
D-xylose transport in via proton symport | H+ [extracellular space] + D-Xylose [extracellular space] => H+ [cytosol] + D-Xylose [cytosol] | several | - | WP_078408991.1 or WP_078410092.1 | -
Calcium efflux  via ABC system | ATP [cytosol] + Calcium [cytosol] + H2O [cytosol] => ADP [cytosol] + H+ [cytosol] + Phosphate [cytosol] + Calcium [extracellular space] | several | 3.6.3, 3.6.3.8 | WP_078414900.1 | -
Calcium transport inout via proton antiporter | Calcium [cytosol] + H+ [extracellular space] <=> H+ [cytosol] + Calcium [extracellular space] | several | - | WP_078408417.1 | -
Citrate transport in via Ca complex | Calcium [extracellular space] + Citrate [extracellular space] + H+ [extracellular space] => Calcium [cytosol] + Citrate [cytosol] + H+ [cytosol] | several | - | WP_078410058.1 or WP_078410227.1 | -
Citrate transport in via Zn complex | Citrate [extracellular space] + H+ [extracellular space] + Zinc [extracellular space] => Citrate [cytosol] + H+ [cytosol] + Zinc [cytosol] | several | - | WP_078410058.1 | -
Zinc transport out via antiport | Zinc [cytosol] + H+ [extracellular space] + Potassium [extracellular space] => H+ [cytosol] + Potassium [cytosol] + Zinc [extracellular space] | several | - | WP_078410914.1 | -
Zinc transport via ABC system | ATP [cytosol] + H2O [cytosol] + Zinc [extracellular space] => ADP [cytosol] + H+ [cytosol] + Phosphate [cytosol] + Zinc [cytosol] | several | 3.6.3.5 | WP_078414114.1 or (WP_078413792.1 and WP_078413793.1) | -
D-ribose transport via ABC system | ATP [cytosol] + H2O [cytosol] + D-Ribose [extracellular space] => ADP [cytosol] + H+ [cytosol] + Phosphate [cytosol] + D-Ribose [cytosol] | several | 3.6.3.17 | WP_078411687.1 and WP_078411689.1 and WP_078411691.1 and WP_078411693.1 | -
D ribose transport out via ABC system | ATP [cytosol] + H2O [cytosol] + D-Ribose [cytosol] => ADP [cytosol] + H+ [cytosol] + Phosphate [cytosol] + D-Ribose [extracellular space] | several | - | WP_078411687.1 and WP_078411689.1 and WP_078411691.1 and WP_078411693.1 | -

Subsystem: Transport